DTDP-L-rhamnose biosynthesis in Rhodanobacter glycinis

Class: Carbohydrate biosynthesis. Proteins placed by automatic annotation (unreviewed entries).

Member: dTDP-4-dehydrorhamnose 3,5-epimerase (EC 5.1.3.13). Genes: SAMN05192579_10859 (A0A1I4D387), rfbC (EAH88_01130, A0A502CEY1)
  dTDP-4-dehydro-6-deoxy-alpha-D-glucose = dTDP-4-dehydro-beta-L-rhamnose [RHEA:16969]
Member: dTDP-4-dehydrorhamnose reductase (EC 1.1.1.133). Genes: SAMN05192579_10858 (A0A1I4D583), rfbD (EAH88_01125, A0A502CEF6)
  dTDP-beta-L-rhamnose + NADP(+) = dTDP-4-dehydro-beta-L-rhamnose + NADPH + H(+) [RHEA:21796]
